Organism: Davidia involucrata
Source: MapMan bin assignment (PLAZA 5.0)

Genes assigned to this bin (6):
Dinv12078 Dinv33176 Dinv33177 Dinv33178 Dinv33187 Dinv33188

MapMan bin: Cell cycle organisation > mitosis and meiosis > meiotic recombination > meiotic initiation > chromosome axis protein (ASY3)
Identifier: 13.3.5.1.5
Parent bin: Cell cycle organisation > mitosis and meiosis > meiotic recombination > meiotic initiation
